gluconeogenesis I

Organism: Saccharum spontaneum
Source: WildsugarcaneCyc enzyme list, placed on PMN pathways by enzyme name (computationally predicted pathway/genome database)

Reaction steps:
1. (S)-malate + NAD+ <=> oxaloacetate + NADH + H+ (EC 1.1.1.37; MALATE-DEH-RXN)
   enzyme: malate dehydrogenase, encoded by SSPON.03G0006680-1A, SSPON.03G0006680-1P, SSPON.03G0007410-1A, SSPON.03G0010210-1A, SSPON.01G0029050-1A, SSPON.01G0057150-1D, SSPON.01G0057240-1D, SSPON.01G0019480-1P, SSPON.01G0019480-4D, SSPON.03G0022730-1A, SSPON.05G0005800-1A, SSPON.03G0006750-2B, SSPON.02G0007160-1A, SSPON.03G0010210-2B, SSPON.03G0010210-1P, SSPON.07G0009770-1A, SSPON.07G0011420-1A, SSPON.01G0019480-2B, SSPON.01G0043930-1B, SSPON.03G0022730-2B, SSPON.03G0010210-2P, SSPON.03G0036650-1B, SSPON.07G0009770-2B, SSPON.01G0047290-1B, SSPON.07G0011420-2B, SSPON.02G0032270-1A, SSPON.01G0029050-2B, SSPON.03G0010210-3P, SSPON.07G0030160-1C, SSPON.05G0005800-2D, SSPON.07G0009770-1T, SSPON.07G0009770-3C, SSPON.07G0011420-3C, SSPON.03G0010210-3C, SSPON.05G0039280-1D, SSPON.07G0030160-2D, SSPON.07G0011420-4D, SSPON.07G0011580-2D, SSPON.03G0044110-1C, SSPON.06G0021590-1B, SSPON.06G0021590-1P, SSPON.02G0007160-2C, SSPON.02G0007170-2C, SSPON.03G0006680-2D, SSPON.03G0007410-2D, SSPON.06G0028910-1C, SSPON.06G0021590-2C, SSPON.06G0031020-1C, SSPON.06G0021590-3D, SSPON.06G0028910-1P, SSPON.06G0028910-2P, SSPON.02G0032270-2C, SSPON.02G0056420-1D, SSPON.01G0019480-1A, SSPON.02G0032270-3D
2. oxaloacetate + ATP <=> CO2 + phosphoenolpyruvate + ADP (EC 4.1.1.49; PEPCARBOXYKIN-RXN)
   enzyme: phosphoenolpyruvate carboxykinase (ATP), encoded by SSPON.04G0001030-3D, SSPON.01G0037420-3D, SSPON.01G0037420-1B, SSPON.01G0038800-1B, SSPON.05G0024530-1B, SSPON.07G0015690-1A, SSPON.05G0024530-2C, SSPON.07G0015690-2C, SSPON.05G0024530-3D, SSPON.01G0037420-2C, SSPON.04G0001030-1A, SSPON.01G0016840-1A, SSPON.04G0001030-2C
3. (S)-malate + NAD+ => pyruvate + CO2 + NADH (EC 1.1.1.38; 1.1.1.39-RXN)
   enzyme: malate dehydrogenase, NAD-requiring, encoded by SSPON.02G0007160-1A, SSPON.02G0007160-2C, SSPON.02G0007170-2C
4. (S)-malate + NADP+ => pyruvate + CO2 + NADPH (EC 1.1.1.40; MALIC-NADP-RXN)
   enzyme: malate dehydrogenase, encoded by SSPON.03G0006680-1A, SSPON.03G0006680-1P, SSPON.03G0007410-1A, SSPON.03G0010210-1A, SSPON.01G0029050-1A, SSPON.01G0057150-1D, SSPON.01G0057240-1D, SSPON.01G0019480-1P, SSPON.01G0019480-4D, SSPON.03G0022730-1A, SSPON.05G0005800-1A, SSPON.03G0006750-2B, SSPON.02G0007160-1A, SSPON.03G0010210-2B, SSPON.03G0010210-1P, SSPON.07G0009770-1A, SSPON.07G0011420-1A, SSPON.01G0019480-2B, SSPON.01G0043930-1B, SSPON.03G0022730-2B, SSPON.03G0010210-2P, SSPON.03G0036650-1B, SSPON.07G0009770-2B, SSPON.01G0047290-1B, SSPON.07G0011420-2B, SSPON.02G0032270-1A, SSPON.01G0029050-2B, SSPON.03G0010210-3P, SSPON.07G0030160-1C, SSPON.05G0005800-2D, SSPON.07G0009770-1T, SSPON.07G0009770-3C, SSPON.07G0011420-3C, SSPON.03G0010210-3C, SSPON.05G0039280-1D, SSPON.07G0030160-2D, SSPON.07G0011420-4D, SSPON.07G0011580-2D, SSPON.03G0044110-1C, SSPON.06G0021590-1B, SSPON.06G0021590-1P, SSPON.02G0007160-2C, SSPON.02G0007170-2C, SSPON.03G0006680-2D, SSPON.03G0007410-2D, SSPON.06G0028910-1C, SSPON.06G0021590-2C, SSPON.06G0031020-1C, SSPON.06G0021590-3D, SSPON.06G0028910-1P, SSPON.06G0028910-2P, SSPON.02G0032270-2C, SSPON.02G0056420-1D, SSPON.01G0019480-1A, SSPON.02G0032270-3D
5. H2O + pyruvate + ATP <=> 2 H+ + phosphate + phosphoenolpyruvate + AMP (EC 2.7.9.2; PEPSYNTH-RXN)
   no enzyme is linked to this step in the database
   follows step 3
6. phosphoenolpyruvate + H2O <=> 2-phospho-D-glycerate (EC 4.2.1.11; 2PGADEHYDRAT-RXN)
   enzyme: enolase, encoded by SSPON.01G0007890-2B, SSPON.02G0015690-1A, SSPON.01G0007890-3C, SSPON.07G0033790-1C, SSPON.02G0015690-2B, SSPON.07G0033790-2D, SSPON.08G0016040-1A, SSPON.02G0015690-3C, SSPON.08G0016040-2B, SSPON.01G0007890-1A, SSPON.08G0016040-3D, SSPON.02G0015690-4D
   follows step 2
7. 2-phospho-D-glycerate <=> 3-phospho-D-glycerate (EC 5.4.2.12; 3PGAREARR-RXN)
   enzyme: 2,3-bisphosphoglycerate-independent phosphoglycerate mutase, encoded by SSPON.02G0028050-1T, SSPON.02G0028050-3D, SSPON.01G0008890-1P, SSPON.01G0008890-3D, SSPON.01G0008890-2B, SSPON.03G0029970-1B, SSPON.02G0028050-1A, SSPON.03G0029970-1P, SSPON.03G0029970-2C, SSPON.02G0028050-2B, SSPON.04G0002190-1P, SSPON.01G0008890-1A
8. 3-phospho-D-glycerate + ATP <=> 3-phospho-D-glyceroyl phosphate + ADP (EC 2.7.2.3; PHOSGLYPHOS-RXN)
   enzyme: phosphoglycerate kinase, encoded by SSPON.04G0017410-3C, SSPON.01G0018720-3C, SSPON.03G0004290-1A, SSPON.03G0021980-1A, SSPON.05G0006600-1A, SSPON.03G0004290-1P, SSPON.01G0018720-2B, SSPON.03G0004290-2B, SSPON.03G0004290-2P, SSPON.03G0004290-3C, SSPON.05G0006600-2D, SSPON.02G0036240-1B, SSPON.03G0004290-4D, SSPON.04G0017410-1P, SSPON.08G0004100-1A, SSPON.08G0004160-1A, SSPON.08G0004160-1P, SSPON.04G0017410-2P, SSPON.04G0017410-3P, SSPON.08G0004160-2C, SSPON.04G0017410-4P, SSPON.04G0017410-1A, SSPON.04G0017410-2B, SSPON.01G0018720-1A
9. H+ + 3-phospho-D-glyceroyl phosphate + NADH <=> D-glyceraldehyde 3-phosphate + phosphate + NAD+ (EC 1.2.1.12; GAPOXNPHOSPHN-RXN)
   enzyme: glyceraldehyde-3-phosphate dehydrogenase, encoded by SSPON.04G0008860-3C, SSPON.04G0017360-3C, SSPON.04G0034780-1C, SSPON.04G0008860-4D, SSPON.01G0001790-1P, SSPON.01G0001790-3D, SSPON.04G0017360-4D, SSPON.01G0001790-2B, SSPON.06G0012300-4D, SSPON.07G0015240-1A, SSPON.05G0032580-1C, SSPON.05G0001600-2D, SSPON.05G0001600-2P, SSPON.07G0015240-2B, SSPON.05G0032580-2D, SSPON.07G0015240-3C, SSPON.06G0012300-1A, SSPON.08G0001560-1A, SSPON.06G0012300-2B, SSPON.08G0001560-2B, SSPON.06G0012300-3C, SSPON.01G0001790-1A, SSPON.08G0001560-3C, SSPON.04G0017360-1P, SSPON.08G0025750-1C, SSPON.08G0001560-4D, SSPON.04G0008860-1A, SSPON.04G0017360-1A, SSPON.04G0008860-2B, SSPON.04G0017360-2B
10. glycerone phosphate <=> D-glyceraldehyde 3-phosphate (EC 5.3.1.1; TRIOSEPISOMERIZATION-RXN)
   enzyme: triose-phosphate isomerase, encoded by SSPON.03G0002980-1A, SSPON.03G0020430-1A, SSPON.02G0009220-1A, SSPON.03G0020430-2B, SSPON.02G0009220-2B, SSPON.02G0037250-1B, SSPON.03G0020430-3C, SSPON.02G0009220-3C, SSPON.03G0020430-4D, SSPON.02G0009220-4D
   follows step 11
11. glycerone phosphate + D-glyceraldehyde 3-phosphate <=> β-D-fructofuranose 1,6-bisphosphate (EC 4.1.2.13; F16ALDOLASE-RXN)
   enzyme: fructose-bisphosphate aldolase, encoded by SSPON.04G0012290-3C, SSPON.03G0000790-1A, SSPON.04G0012290-4D, SSPON.03G0018970-1A, SSPON.03G0029670-1B, SSPON.05G0018310-1A, SSPON.05G0018310-1P, SSPON.07G0019260-1A, SSPON.03G0000790-2C, SSPON.05G0018310-3C, SSPON.05G0018310-2B, SSPON.07G0019260-2C, SSPON.03G0018970-2C, SSPON.07G0019260-3D, SSPON.03G0000790-3D, SSPON.08G0006070-1A, SSPON.08G0010410-1A, SSPON.08G0006060-2B, SSPON.03G0018970-3D, SSPON.08G0006060-3C, SSPON.08G0006070-2D, SSPON.04G0012290-1A, SSPON.04G0012300-1A, SSPON.04G0012290-1T, SSPON.04G0012290-2B
   follows step 9
12. β-D-fructofuranose 1,6-bisphosphate + H2O => β-D-fructofuranose 6-phosphate + phosphate (EC 3.1.3.11; F16BDEPHOS-RXN; location: periplasm (sensu Gram-negative Bacteria), cytosol)
   enzyme: fructose-1,6-bisphosphatase, encoded by SSPON.01G0051520-2D, SSPON.07G0007070-1P, SSPON.07G0007070-1A, SSPON.07G0007070-2P, SSPON.07G0007070-2B, SSPON.07G0007070-3C, SSPON.07G0007070-3P, SSPON.01G0051520-1C, SSPON.08G0003970-1A, SSPON.08G0003970-1P, SSPON.07G0007070-4D, SSPON.07G0007070-4P, SSPON.08G0003970-2B, SSPON.08G0003970-3C
13. β-D-fructofuranose 6-phosphate <=> α-D-glucose 6-phosphate (EC 5.3.1.9; PGLUCISOM-RXN)
   enzyme: glucose-6-phosphate isomerase, encoded by SSPON.01G0028910-1A, SSPON.01G0029210-1A, SSPON.01G0029210-1P, SSPON.01G0029210-2P, SSPON.02G0012610-1A, SSPON.01G0028910-2B, SSPON.02G0012610-1P, SSPON.02G0012610-2B, SSPON.04G0003740-1P, SSPON.02G0012610-3D

Genes (205): SSPON.03G0006680-1A, SSPON.03G0006680-1P, SSPON.03G0007410-1A, SSPON.03G0010210-1A, SSPON.01G0029050-1A, SSPON.01G0057150-1D, SSPON.01G0057240-1D, SSPON.01G0019480-1P, SSPON.01G0019480-4D, SSPON.03G0022730-1A, SSPON.05G0005800-1A, SSPON.03G0006750-2B, SSPON.02G0007160-1A, SSPON.03G0010210-2B, SSPON.03G0010210-1P, SSPON.07G0009770-1A, SSPON.07G0011420-1A, SSPON.01G0019480-2B, SSPON.01G0043930-1B, SSPON.03G0022730-2B, SSPON.03G0010210-2P, SSPON.03G0036650-1B, SSPON.07G0009770-2B, SSPON.01G0047290-1B, SSPON.07G0011420-2B, SSPON.02G0032270-1A, SSPON.01G0029050-2B, SSPON.03G0010210-3P, SSPON.07G0030160-1C, SSPON.05G0005800-2D, SSPON.07G0009770-1T, SSPON.07G0009770-3C, SSPON.07G0011420-3C, SSPON.03G0010210-3C, SSPON.05G0039280-1D, SSPON.07G0030160-2D, SSPON.07G0011420-4D, SSPON.07G0011580-2D, SSPON.03G0044110-1C, SSPON.06G0021590-1B, SSPON.06G0021590-1P, SSPON.02G0007160-2C, SSPON.02G0007170-2C, SSPON.03G0006680-2D, SSPON.03G0007410-2D, SSPON.06G0028910-1C, SSPON.06G0021590-2C, SSPON.06G0031020-1C, SSPON.06G0021590-3D, SSPON.06G0028910-1P, SSPON.06G0028910-2P, SSPON.02G0032270-2C, SSPON.02G0056420-1D, SSPON.01G0019480-1A, SSPON.02G0032270-3D, SSPON.04G0001030-3D, SSPON.01G0037420-3D, SSPON.01G0037420-1B, SSPON.01G0038800-1B, SSPON.05G0024530-1B, SSPON.07G0015690-1A, SSPON.05G0024530-2C, SSPON.07G0015690-2C, SSPON.05G0024530-3D, SSPON.01G0037420-2C, SSPON.04G0001030-1A, SSPON.01G0016840-1A, SSPON.04G0001030-2C, SSPON.01G0007890-2B, SSPON.02G0015690-1A, SSPON.01G0007890-3C, SSPON.07G0033790-1C, SSPON.02G0015690-2B, SSPON.07G0033790-2D, SSPON.08G0016040-1A, SSPON.02G0015690-3C, SSPON.08G0016040-2B, SSPON.01G0007890-1A, SSPON.08G0016040-3D, SSPON.02G0015690-4D, SSPON.02G0028050-1T, SSPON.02G0028050-3D, SSPON.01G0008890-1P, SSPON.01G0008890-3D, SSPON.01G0008890-2B, SSPON.03G0029970-1B, SSPON.02G0028050-1A, SSPON.03G0029970-1P, SSPON.03G0029970-2C, SSPON.02G0028050-2B, SSPON.04G0002190-1P, SSPON.01G0008890-1A, SSPON.04G0017410-3C, SSPON.01G0018720-3C, SSPON.03G0004290-1A, SSPON.03G0021980-1A, SSPON.05G0006600-1A, SSPON.03G0004290-1P, SSPON.01G0018720-2B, SSPON.03G0004290-2B, SSPON.03G0004290-2P, SSPON.03G0004290-3C, SSPON.05G0006600-2D, SSPON.02G0036240-1B, SSPON.03G0004290-4D, SSPON.04G0017410-1P, SSPON.08G0004100-1A, SSPON.08G0004160-1A, SSPON.08G0004160-1P, SSPON.04G0017410-2P, SSPON.04G0017410-3P, SSPON.08G0004160-2C, SSPON.04G0017410-4P, SSPON.04G0017410-1A, SSPON.04G0017410-2B, SSPON.01G0018720-1A, SSPON.04G0008860-3C, SSPON.04G0017360-3C, SSPON.04G0034780-1C, SSPON.04G0008860-4D, SSPON.01G0001790-1P, SSPON.01G0001790-3D, SSPON.04G0017360-4D, SSPON.01G0001790-2B, SSPON.06G0012300-4D, SSPON.07G0015240-1A, SSPON.05G0032580-1C, SSPON.05G0001600-2D, SSPON.05G0001600-2P, SSPON.07G0015240-2B, SSPON.05G0032580-2D, SSPON.07G0015240-3C, SSPON.06G0012300-1A, SSPON.08G0001560-1A, SSPON.06G0012300-2B, SSPON.08G0001560-2B, SSPON.06G0012300-3C, SSPON.01G0001790-1A, SSPON.08G0001560-3C, SSPON.04G0017360-1P, SSPON.08G0025750-1C, SSPON.08G0001560-4D, SSPON.04G0008860-1A, SSPON.04G0017360-1A, SSPON.04G0008860-2B, SSPON.04G0017360-2B, SSPON.03G0002980-1A, SSPON.03G0020430-1A, SSPON.02G0009220-1A, SSPON.03G0020430-2B, SSPON.02G0009220-2B, SSPON.02G0037250-1B, SSPON.03G0020430-3C, SSPON.02G0009220-3C, SSPON.03G0020430-4D, SSPON.02G0009220-4D, SSPON.04G0012290-3C, SSPON.03G0000790-1A, SSPON.04G0012290-4D, SSPON.03G0018970-1A, SSPON.03G0029670-1B, SSPON.05G0018310-1A, SSPON.05G0018310-1P, SSPON.07G0019260-1A, SSPON.03G0000790-2C, SSPON.05G0018310-3C, SSPON.05G0018310-2B, SSPON.07G0019260-2C, SSPON.03G0018970-2C, SSPON.07G0019260-3D, SSPON.03G0000790-3D, SSPON.08G0006070-1A, SSPON.08G0010410-1A, SSPON.08G0006060-2B, SSPON.03G0018970-3D, SSPON.08G0006060-3C, SSPON.08G0006070-2D, SSPON.04G0012290-1A, SSPON.04G0012300-1A, SSPON.04G0012290-1T, SSPON.04G0012290-2B, SSPON.01G0051520-2D, SSPON.07G0007070-1P, SSPON.07G0007070-1A, SSPON.07G0007070-2P, SSPON.07G0007070-2B, SSPON.07G0007070-3C, SSPON.07G0007070-3P, SSPON.01G0051520-1C, SSPON.08G0003970-1A, SSPON.08G0003970-1P, SSPON.07G0007070-4D, SSPON.07G0007070-4P, SSPON.08G0003970-2B, SSPON.08G0003970-3C, SSPON.01G0028910-1A, SSPON.01G0029210-1A, SSPON.01G0029210-1P, SSPON.01G0029210-2P, SSPON.02G0012610-1A, SSPON.01G0028910-2B, SSPON.02G0012610-1P, SSPON.02G0012610-2B, SSPON.04G0003740-1P, SSPON.02G0012610-3D

Identifier: GLUCONEO-PWY
Pathway class: Gluconeogenesis
Linked pathways: (S)-malate -> acetyl-CoA + H2O + glyoxylate => H+ + (S)-malate + coenzyme A
Evidence in the reference record: experimental

Summary (from the reference record of this pathway):
Gluconeogenesis is the generation of glucose from non-sugar carbon substrates like pyruvate, lactate, glycerol and a variety of amino acids. The conversion of amino acids into sugars occurs through the release of acetyl-CoA during their oxidation (e.g. fatty acid β-oxidation II (peroxisome)), which is then converted into oxaloacetate via the glyoxylate cycle. Pyruvate orthophosphate dikinase (PPDK), which catalyzes the conversion of pyruvate into phosphoenolpyruvate (PEP), is known for its role in C4 photosynthesis but has no established function in C3 plants. In Arabidopsis thaliana, one gene is thought to encode this enzyme. It has been proposed that it might provide a source of PEP to gluconeogenesis although this remains to be ascertained [PMID 16915520]. Although many of the steps in the gluconeogenesis pathways are shared with those of the glycolysis IV (plant cytosol), gluconeogenesis cannot be considered as a reversible occurrence of glycolysis because the three irreversible steps in glycolysis are bypassed in gluconeogenesis. Indeed, this mechanism ensures that both pathways do not function at the same time. One of these bypasses is the conversion step from fructose 1,6-bisphosphate to β-D-fructofuranose 6-phosphate: the glycolytic reaction is irreversibly catalyzed by phosphofructokinase, whereas, in gluconeogenesis, this is performed by a fructose-1.6-bisphosphatase. Further details concerning the regulation of gluconeogenesis/glycolysis can be found in. Note: The existence of this pathway in poplar has been computationally predicted. A preliminary review by a curator, based on various criteria, indicates that the pathway might be relevant in poplar. Nevertheless, the existence of this pathway in poplar has not been experimentally verified. For more information on the pathway please refer to the corresponding PlantCyc pathway linked to this page.
